A KEGG organism pathway
Organism: Tenacibaculum platacis (Prokaryotes > Bacteria > Bacteroidota > Tenacibaculum)
Projected from a reference pathway through KEGG orthologs, so not all of it need apply to this organism.
Only part of this genome's gene assignments is listed here.

Genes:
ligA (T19A05C_0284): DNA ligase (NAD+) [K01972; EC 6.5.1.2]
T19A05C_0796: Replicative DNA helicase [K02314; EC 5.6.2.3]
dnaG (T19A05C_2867): DNA primase [K02316; EC 2.7.7.101]
polA (T19A05C_1753): DNA polymerase I [K02335; EC 2.7.7.7]
T19A05C_3489: DNA-directed DNA polymerase [K02337; EC 2.7.7.7]
dnaX (T19A05C_0913): DNA polymerase III subunit gamma/tau [K02343; EC 2.7.7.7]
rnhA (T19A05C_2693): ribonuclease HI [K03469; EC 3.1.26.4]
rnhB (T19A05C_1681): ribonuclease HII [K03470; EC 3.1.26.4]

The pathway described above: DNA replication - Tenacibaculum platacis
KEGG pathway tplt03030
Class: Genetic Information Processing > Replication and repair
